Lipoprotein biosynthesis (N-acyl transfer) in Tessaracoccus aquimaris

Class: Protein modification. Proteins placed by automatic annotation (unreviewed entries).

Member: apolipoprotein N-acyltransferase (EC 2.3.1.269). Genes: lnt (BW730_01805, A0A1Q2CK37), lnt (BW730_05460, A0A1Q2CLR0)
  N-terminal S-1,2-diacyl-sn-glyceryl-L-cysteinyl-[lipoprotein] + a glycerophospholipid = N-acyl-S-1,2-diacyl-sn-glyceryl-L-cysteinyl-[lipoprotein] + a 2-acyl-sn-glycero-3-phospholipid + H(+) [RHEA:48228]
